Peptidoglycan biosynthesis in Acidimicrobium ferrooxidans DSM 10331

Class: Cell wall biogenesis. Proteins placed by automatic annotation (unreviewed entries).

Member: UDP-N-acetylmuramate dehydrogenase (EC 1.3.1.98). Genes: murB (Afer_1243, C7LZL6)
  UDP-N-acetyl-alpha-D-muramate + NADP(+) = UDP-N-acetyl-3-O-(1-carboxyvinyl)-alpha-D-glucosamine + NADPH + H(+) [RHEA:12248]
Member: glutamate racemase (EC 5.1.1.3). Genes: murI (Afer_1752, C7M110)
  L-glutamate = D-glutamate [RHEA:12813]
Member: UDP-N-acetylmuramoyl-L-alanine--D-glutamate ligase (EC 6.3.2.9). Genes: murD (Afer_1247, C7LZM0)
  UDP-N-acetyl-alpha-D-muramoyl-L-alanine + D-glutamate + ATP = UDP-N-acetyl-alpha-D-muramoyl-L-alanyl-D-glutamate + ADP + phosphate + H(+) [RHEA:16429]
Member: UDP-N-acetylglucosamine 1-carboxyvinyltransferase (EC 2.5.1.7). Genes: murA (Afer_1781, C7M147)
  phosphoenolpyruvate + UDP-N-acetyl-alpha-D-glucosamine = UDP-N-acetyl-3-O-(1-carboxyvinyl)-alpha-D-glucosamine + phosphate [RHEA:18681]
Member: UDP-N-acetylmuramate--L-alanine ligase (EC 6.3.2.8). Genes: murC (Afer_1244, C7LZL7)
  UDP-N-acetyl-alpha-D-muramate + L-alanine + ATP = UDP-N-acetyl-alpha-D-muramoyl-L-alanine + ADP + phosphate + H(+) [RHEA:23372]
Member: UDP-N-acetylmuramoyl-L-alanyl-D-glutamate--2,6-diaminopimelate ligase (EC 6.3.2.13). Genes: murE (Afer_1249, C7LZM2)
  UDP-N-acetyl-alpha-D-muramoyl-L-alanyl-D-glutamate + meso-2,6-diaminopimelate + ATP = UDP-N-acetyl-alpha-D-muramoyl-L-alanyl-gamma-D-glutamyl-meso-2,6-diaminopimelate + ADP + phosphate + H(+) [RHEA:23676]
Member: phospho-N-acetylmuramoyl-pentapeptide-transferase (EC 2.7.8.13). Genes: mraY (Afer_1248, C7LZM1)
  UDP-N-acetyl-alpha-D-muramoyl-L-alanyl-gamma-D-glutamyl-meso-2,6-diaminopimeloyl-D-alanyl-D-alanine + di-trans,octa-cis-undecaprenyl phosphate = di-trans,octa-cis-undecaprenyl diphospho-N-acetyl-alpha-D-muramoyl-L-alanyl-D-glutamyl-meso-2,6-diaminopimeloyl-D-alanyl-D-alanine + UMP [RHEA:28386]
Member: lipid II isoglutaminyl synthase (glutamine-hydrolyzing) (EC 6.3.5.13); glutaminase (EC 3.5.1.2). Genes: gatD (Afer_1441, C7M056)
  beta-D-GlcNAc-(1->4)-Mur2Ac(oyl-L-Ala-gamma-D-Glu-L-Lys-D-Ala-D-Ala)-di-trans,octa-cis-undecaprenyl diphosphate + L-glutamine + ATP + H2O = beta-D-GlcNAc-(1->4)-Mur2Ac(oyl-L-Ala-D-isoglutaminyl-L-Lys-D-Ala-D-Ala)-di-trans,octa-cis-undecaprenyl diphosphate + L-glutamate + ADP + phosphate + H(+) [RHEA:57928]
  L-glutamine + H2O = L-glutamate + NH4(+) [RHEA:15889]
Other members. Genes: Afer_0855 (C7LYJ3), murE (Afer_1816, C7M182)
